A KEGG organism pathway
Organism: Dechloromonas aquae (Prokaryotes > Bacteria > Betaproteobacteria > Dechloromonas)
The steps and any description are KEGG's general ones. This genome's genes are matched to them by orthology.
Only part of this genome's gene assignments is listed here.

Genes
  nudC (VX159_09340): NAD+ diphosphatase [K03426; EC 3.6.1.22]
  VX159_02610: catalase [K03781; EC 1.11.1.6]

The pathway described above: Peroxisome - Dechloromonas aquae
KEGG pathway daj04146
Class: Cellular Processes > Transport and catabolism
